A KEGG organism pathway
Organism: Sphingomonas glaciei (Prokaryotes > Bacteria > Alphaproteobacteria > Sphingomonas)
Projected from a reference pathway through KEGG orthologs, so not all of it need apply to this organism.

Reaction sequence 1
Step 1: Palmitoyl-CoA => trans-Hexadec-2-enoyl-CoA. Palmitoyl-CoA + FAD <=> trans-Hexadec-2-enoyl-CoA + FADH2 (R01279, EC 1.3.8.7). Catalysed by acyl-CoA dehydrogenase: M1K48_07480.
Step 2: trans-Hexadec-2-enoyl-CoA <=> (S)-3-Hydroxyhexadecanoyl-CoA. (S)-3-Hydroxyhexadecanoyl-CoA <=> trans-Hexadec-2-enoyl-CoA + H2O (R04738, EC 4.2.1.17). Catalysed by enoyl-CoA hydratase: M1K48_05315.
Step 3: (S)-3-Hydroxyhexadecanoyl-CoA <=> 3-Oxopalmitoyl-CoA. (S)-3-Hydroxyhexadecanoyl-CoA + NAD+ <=> 3-Oxopalmitoyl-CoA + NADH + H+ (R04737, EC 1.1.1.35). Catalysed by 3-hydroxyacyl-CoA dehydrogenase: M1K48_07495.
Step 4: 3-Oxopalmitoyl-CoA <=> Tetradecanoyl-CoA + Acetyl-CoA. Tetradecanoyl-CoA + Acetyl-CoA <=> CoA + 3-Oxopalmitoyl-CoA (R03991, EC 2.3.1.16). Catalysed by acetyl-CoA acyltransferase: M1K48_02160, M1K48_05185.
Step 5: Tetradecanoyl-CoA => trans-Tetradec-2-enoyl-CoA. Tetradecanoyl-CoA + FAD <=> trans-Tetradec-2-enoyl-CoA + FADH2 (R03990, EC 1.3.8.7). Catalysed by acyl-CoA dehydrogenase: M1K48_07480.
Step 6: trans-Tetradec-2-enoyl-CoA <=> (S)-3-Hydroxytetradecanoyl-CoA. (S)-3-Hydroxytetradecanoyl-CoA <=> trans-Tetradec-2-enoyl-CoA + H2O (R04740, EC 4.2.1.17). Catalysed by enoyl-CoA hydratase: M1K48_05315.
Step 7: (S)-3-Hydroxytetradecanoyl-CoA <=> 3-Oxotetradecanoyl-CoA. (S)-3-Hydroxytetradecanoyl-CoA + NAD+ <=> 3-Oxotetradecanoyl-CoA + NADH (R04739, EC 1.1.1.35). Catalysed by 3-hydroxyacyl-CoA dehydrogenase: M1K48_07495.
Step 8: 3-Oxotetradecanoyl-CoA <=> Lauroyl-CoA + Acetyl-CoA. Lauroyl-CoA + Acetyl-CoA <=> CoA + 3-Oxotetradecanoyl-CoA (R03858, EC 2.3.1.16). Catalysed by acetyl-CoA acyltransferase: M1K48_02160, M1K48_05185.
Step 9: Lauroyl-CoA => 2-trans-Dodecenoyl-CoA. Lauroyl-CoA + FAD <=> 2-trans-Dodecenoyl-CoA + FADH2 (R03857, EC 1.3.8.7). Catalysed by acyl-CoA dehydrogenase: M1K48_07480.
Step 10: 2-trans-Dodecenoyl-CoA <=> (S)-3-Hydroxydodecanoyl-CoA. (S)-3-Hydroxydodecanoyl-CoA <=> 2-trans-Dodecenoyl-CoA + H2O (R04170, EC 4.2.1.17). Catalysed by enoyl-CoA hydratase: M1K48_05315.
Step 11: (S)-3-Hydroxydodecanoyl-CoA <=> 3-Oxododecanoyl-CoA. (S)-3-Hydroxydodecanoyl-CoA + NAD+ <=> 3-Oxododecanoyl-CoA + NADH + H+ (R04741, EC 1.1.1.35). Catalysed by 3-hydroxyacyl-CoA dehydrogenase: M1K48_07495.
Step 12: 3-Oxododecanoyl-CoA <=> Decanoyl-CoA + Acetyl-CoA. Decanoyl-CoA + Acetyl-CoA <=> CoA + 3-Oxododecanoyl-CoA (R04742, EC 2.3.1.16). Catalysed by acetyl-CoA acyltransferase: M1K48_02160, M1K48_05185.
Step 13: Decanoyl-CoA => trans-Dec-2-enoyl-CoA. Decanoyl-CoA + FAD <=> trans-Dec-2-enoyl-CoA + FADH2 (R04754, EC 1.3.8.7). Catalysed by acyl-CoA dehydrogenase: M1K48_07480.
Step 14: trans-Dec-2-enoyl-CoA <=> (S)-Hydroxydecanoyl-CoA. (S)-Hydroxydecanoyl-CoA <=> trans-Dec-2-enoyl-CoA + H2O (R04744, EC 4.2.1.17). Catalysed by enoyl-CoA hydratase: M1K48_05315.
Step 15: (S)-Hydroxydecanoyl-CoA <=> 3-Oxodecanoyl-CoA. (S)-Hydroxydecanoyl-CoA + NAD+ <=> 3-Oxodecanoyl-CoA + NADH + H+ (R04743, EC 1.1.1.35). Catalysed by 3-hydroxyacyl-CoA dehydrogenase: M1K48_07495.
Step 16: 3-Oxodecanoyl-CoA <=> Octanoyl-CoA + Acetyl-CoA. Octanoyl-CoA + Acetyl-CoA <=> CoA + 3-Oxodecanoyl-CoA (R03778, EC 2.3.1.16). Catalysed by acetyl-CoA acyltransferase: M1K48_02160, M1K48_05185.
Step 17: Octanoyl-CoA => trans-Oct-2-enoyl-CoA. Octanoyl-CoA + FAD <=> trans-Oct-2-enoyl-CoA + FADH2 (R03777, EC 1.3.8.7). Catalysed by acyl-CoA dehydrogenase: M1K48_07480.
Step 18: trans-Oct-2-enoyl-CoA <=> (S)-3-Hydroxyoctanoyl-CoA. (S)-3-Hydroxyoctanoyl-CoA <=> trans-Oct-2-enoyl-CoA + H2O (R04746, EC 4.2.1.17). Catalysed by enoyl-CoA hydratase: M1K48_05315.
Step 19: (S)-3-Hydroxyoctanoyl-CoA <=> 3-Oxooctanoyl-CoA. (S)-3-Hydroxyoctanoyl-CoA + NAD+ <=> 3-Oxooctanoyl-CoA + NADH + H+ (R04745, EC 1.1.1.35). Catalysed by 3-hydroxyacyl-CoA dehydrogenase: M1K48_07495.
Step 20: 3-Oxooctanoyl-CoA <=> Hexanoyl-CoA + Acetyl-CoA. Hexanoyl-CoA + Acetyl-CoA <=> CoA + 3-Oxooctanoyl-CoA (R04747, EC 2.3.1.16). Catalysed by acetyl-CoA acyltransferase: M1K48_02160, M1K48_05185.
Step 21: Hexanoyl-CoA => trans-Hex-2-enoyl-CoA. Hexanoyl-CoA + FAD <=> trans-Hex-2-enoyl-CoA + FADH2 (R04751, EC 1.3.8.7). Catalysed by acyl-CoA dehydrogenase: M1K48_07480.
Step 22: trans-Hex-2-enoyl-CoA <=> (S)-Hydroxyhexanoyl-CoA. (S)-Hydroxyhexanoyl-CoA <=> trans-Hex-2-enoyl-CoA + H2O (R04749, EC 4.2.1.17). Catalysed by enoyl-CoA hydratase: M1K48_05315.
Step 23: (S)-Hydroxyhexanoyl-CoA <=> 3-Oxohexanoyl-CoA. (S)-Hydroxyhexanoyl-CoA + NAD+ <=> 3-Oxohexanoyl-CoA + NADH + H+ (R04748, EC 1.1.1.35). Catalysed by 3-hydroxyacyl-CoA dehydrogenase: M1K48_07495.
Step 24: 3-Oxohexanoyl-CoA <=> Butanoyl-CoA + Acetyl-CoA. Acetyl-CoA + Butanoyl-CoA <=> CoA + 3-Oxohexanoyl-CoA (R01177, EC 2.3.1.16, 2.3.1.9). Catalysed by acetyl-CoA C-acetyltransferase: M1K48_06185, M1K48_02160, M1K48_05185.
Step 25: Butanoyl-CoA => Crotonoyl-CoA. Butanoyl-CoA + FAD <=> FADH2 + Crotonoyl-CoA (R01175, EC 1.3.8.7). Catalysed by acyl-CoA dehydrogenase: M1K48_07480.
Step 26: Crotonoyl-CoA <=> (S)-3-Hydroxybutanoyl-CoA. (S)-3-Hydroxybutanoyl-CoA <=> Crotonoyl-CoA + H2O (R03026, EC 4.2.1.17). Catalysed by enoyl-CoA hydratase: M1K48_05315.
Step 27: (S)-3-Hydroxybutanoyl-CoA <=> Acetoacetyl-CoA. (S)-3-Hydroxybutanoyl-CoA + NAD+ <=> Acetoacetyl-CoA + NADH + H+ (R01975, EC 1.1.1.35). Catalysed by 3-hydroxyacyl-CoA dehydrogenase: M1K48_07495.
Step 28: Acetoacetyl-CoA <=> Acetyl-CoA. 2 Acetyl-CoA <=> CoA + Acetoacetyl-CoA (R00238, EC 2.3.1.16, 2.3.1.9). Catalysed by acetyl-CoA C-acetyltransferase: M1K48_06185, M1K48_02160, M1K48_05185.

Further reactions
  Hexadecanoic acid <=> Palmitoyl-CoA. ATP + Hexadecanoic acid + CoA <=> AMP + Palmitoyl-CoA + Diphosphate (R01280, EC 6.2.1.3). Catalysed by long-chain-fatty-acid---CoA ligase: M1K48_02920, M1K48_11310.
  Glutaryl-CoA => Crotonoyl-CoA. Glutaryl-CoA + FAD <=> FADH2 + Crotonoyl-CoA + CO2 (R02487, EC 1.3.8.6). Catalysed by glutaryl-CoA dehydrogenase: M1K48_03205.
  Primary alcohol <=> Aldehyde. Primary alcohol + NAD+ <=> Aldehyde + NADH + H+ (R00623, EC 1.1.1.1). Catalysed by S-(hydroxymethyl)glutathione dehydrogenase / alcohol dehydrogenase: M1K48_08415.

The pathway described above: Fatty acid degradation - Sphingomonas glaciei
KEGG pathway sglc00071
Class: Metabolism > Lipid metabolism

Modules complete in this genome
  beta-Oxidation, acyl-CoA synthesis (M00086)
  beta-Oxidation (M00087)
